A KEGG organism pathway
Organism: Sulfurimonas xiamenensis (Prokaryotes > Bacteria > Campylobacterota > Sulfurimonas)
Projected from a reference pathway through KEGG orthologs, so not all of it need apply to this organism.
Only part of this genome's gene assignments is listed here.

## Reactions
2-Oxoadipate => Glutaryl-CoA. 2-Oxoadipate + CoA + NAD+ <=> Glutaryl-CoA + CO2 + NADH + H+ (R01933, EC 1.2.1.-). Catalysed by dihydrolipoyl dehydrogenase: lpdA (FJR47_05270).

This pathway is Tryptophan metabolism - Sulfurimonas xiamenensis.
KEGG pathway suln00380
Class: Metabolism > Amino acid metabolism
